One subsystem of EMBL GEMs Marichromatium purpuratum 984, a genome-scale metabolic model of Marichromatium purpuratum 984: 3 reactions and 3 genes.
The model file names no subsystems; reactions are grouped by the subsystem or pathway that their identifiers have in BiGG, VMH, KEGG or MetaCyc, so a group may be only a fragment of its pathway.

- CMP + CTP <-> 2 CDP in the cytosol. Adenylate kinase, encoded by WP_005224709.1.
- CTP + DCMP <-> CDP + DCDP in the cytosol. Adenylate kinase, encoded by WP_005224709.1.
- ATP + H+ + Sulfate -> Adenosine 5'-phosphosulfate + Diphosphate in the cytosol. Sulfate adenylyltransferase (EC 2.7.7.4), encoded by WP_005224827.1 and WP_005224828.1.

Genes: WP_005224709.1, WP_005224827.1, WP_005224828.1

Subsystem: Nucleotides